Lysine degradation - Leucobacter insecticola
KEGG pathway lins00310
Organism: Leucobacter insecticola (Prokaryotes > Bacteria > Actinomycetota > Leucobacter)
Genes are placed on KEGG's reference pathway by orthology. The organism may not use every step.
Class: Metabolism > Amino acid metabolism

Reactions
5-Aminopentanoate <=> 5-Oxopentanoate. 5-Aminopentanoate + 2-Oxoglutarate <=> 5-Oxopentanoate + L-Glutamate (R02274, EC 2.6.1.48). Catalysed by 4-aminobutyrate aminotransferase / (S)-3-amino-2-methylpropionate transaminase / 5-aminovalerate transaminase: G7067_12630, G7067_13190, gabT (G7067_10255).
5-Oxopentanoate <=> Glutarate. 5-Oxopentanoate + NAD+ + H2O <=> Glutarate + NADH + H+ (R02401, EC 1.2.1.20). Catalysed by succinate-semialdehyde dehydrogenase / glutarate-semialdehyde dehydrogenase: G7067_02360, G7067_06710, G7067_10250.
Glutaryl-CoA => Crotonoyl-CoA. Glutaryl-CoA + Electron-transferring flavoprotein <=> Crotonoyl-CoA + Reduced electron-transferring flavoprotein + CO2 (R02488, EC 1.3.8.6). Catalysed by glutaryl-CoA dehydrogenase: G7067_13505.
Crotonoyl-CoA => (S)-3-Hydroxybutanoyl-CoA. (S)-3-Hydroxybutanoyl-CoA <=> Crotonoyl-CoA + H2O (R03026, EC 4.2.1.17). Catalysed by enoyl-CoA hydratase: G7067_11435.
Acetoacetyl-CoA => Acetyl-CoA. 2 Acetyl-CoA <=> CoA + Acetoacetyl-CoA (R00238, EC 2.3.1.9). Catalysed by acetyl-CoA C-acetyltransferase: G7067_01765.
Enzyme N6-(dihydrolipoyl)lysine => Enzyme N6-(lipoyl)lysine. Enzyme N6-(dihydrolipoyl)lysine + NAD+ <=> Enzyme N6-(lipoyl)lysine + NADH + H+ (R07618, EC 1.8.1.4). Catalysed by dihydrolipoyl dehydrogenase: lpdA (G7067_09385).
4-Trimethylammoniobutanal => 4-Trimethylammoniobutanoate. 4-Trimethylammoniobutanal + NAD+ + H2O <=> 4-Trimethylammoniobutanoate + NADH + H+ (R03283, EC 1.2.1.3). Catalysed by aldehyde dehydrogenase (NAD+): G7067_05070.

Compounds on the reference map, across all species
Acetyl-CoA; 2-Oxoglutarate; Glycine; Succinate; L-Lysine; Thiamin diphosphate; Butanoyl-CoA; Acetoacetate; 2-Oxoadipate; Acetoacetyl-CoA; L-Pipecolate; 5-Aminopentanoate; N6-(L-1,3-Dicarboxypropyl)-L-lysine; (S)-2,3,4,5-Tetrahydropyridine-2-carboxylate; Carnitine; Glutarate; Glutaryl-CoA; D-Lysine; Crotonoyl-CoA; L-2-Aminoadipate; 5-Aminopentanamide; (R)-2-Hydroxyglutarate; (3S)-3,6-Diaminohexanoate; (S)-3-Hydroxybutanoyl-CoA; 4-Trimethylammoniobutanal; 4-Trimethylammoniobutanoate; (3S,5S)-3,5-Diaminohexanoate; Procollagen 5-hydroxy-L-lysine; (3S)-3-Hydroxy-N6,N6,N6-trimethyl-L-lysine; Cadaverine; Protein lysine; N6-Acetyl-L-lysine; 5-Acetamidopentanoate; (S)-2-Hydroxyglutarate; 6-Amino-2-oxohexanoate; 5-Oxopentanoate; 5-Phosphooxy-L-lysine; (S)-5-Amino-3-oxohexanoic acid; N6,N6,N6-Trimethyl-L-lysine; D-Lysopine; L-2-Aminoadipate 6-semialdehyde; Delta1-Piperideine-2-carboxylate; 5-(D-Galactosyloxy)-L-lysine-procollagen; (2R,5S)-2,5-Diaminohexanoate; L-3-Aminobutyryl-CoA; Protein N6-methyl-L-lysine; Protein N6,N6-dimethyl-L-lysine; Protein N6,N6,N6-trimethyl-L-lysine; 6-Acetamido-2-oxohexanoate; 2-Amino-5-oxohexanoate; [Dihydrolipoyllysine-residue succinyltransferase] S-glutaryldihydrolipoyllysine; 5-Aminopentanal; Enzyme N6-(lipoyl)lysine; Enzyme N6-(dihydrolipoyl)lysine; L-Hydroxylysine; 4-Carboxy-1-hydroxybutyryl-ThPP

Related pathways
Citrate cycle (TCA cycle); Lysine biosynthesis; Biotin metabolism
